IMP biosynthesis via de novo pathway in Xenorhabdus nematophila ATCC 19061

Class: Purine metabolism. Proteins placed by automatic annotation (unreviewed entries).

Sub-pathway: IMP from 5-formamido-1-(5-phospho-D-ribosyl)imidazole-4-carboxamide
Step 1 of 1: IMP cyclohydrolase (EC 3.5.4.10); phosphoribosylaminoimidazolecarboxamide formyltransferase (EC 2.1.2.3). Genes: purH (XNC1_0624, D3VJE2)
  IMP + H2O = 5-formamido-1-(5-phospho-D-ribosyl)imidazole-4-carboxamide [RHEA:18445]
  (6R)-10-formyltetrahydrofolate + 5-amino-1-(5-phospho-beta-D-ribosyl)imidazole-4-carboxamide = 5-formamido-1-(5-phospho-D-ribosyl)imidazole-4-carboxamide + (6S)-5,6,7,8-tetrahydrofolate [RHEA:22192]

Sub-pathway: N(1)-(5-phospho-D-ribosyl)glycinamide from 5-phospho-alpha-D-ribose 1-diphosphate
Step 1 of 2: amidophosphoribosyltransferase (EC 2.4.2.14). Genes: purF (XNC1_3160, D3VKV4)
  5-phospho-beta-D-ribosylamine + L-glutamate + diphosphate = 5-phospho-alpha-D-ribose 1-diphosphate + L-glutamine + H2O [RHEA:14905]
Step 2 of 2: phosphoribosylamine--glycine ligase (EC 6.3.4.13). Genes: purD (XNC1_0623, D3VJE1)
  5-phospho-beta-D-ribosylamine + glycine + ATP = N(1)-(5-phospho-beta-D-ribosyl)glycinamide + ADP + phosphate + H(+) [RHEA:17453]

Sub-pathway: N(2)-formyl-N(1)-(5-phospho-D-ribosyl)glycinamide from N(1)-(5-phospho-D-ribosyl)glycinamide (10-formyl THF route)
Step 1 of 1: phosphoribosylglycinamide formyltransferase 1 (EC 2.1.2.2). Genes: purN (XNC1_2674, D3VI88)
  N(1)-(5-phospho-beta-D-ribosyl)glycinamide + (6R)-10-formyltetrahydrofolate = N(2)-formyl-N(1)-(5-phospho-beta-D-ribosyl)glycinamide + (6S)-5,6,7,8-tetrahydrofolate + H(+) [RHEA:15053]

Sub-pathway: 5-amino-1-(5-phospho-D-ribosyl)imidazole from N(2)-formyl-N(1)-(5-phospho-D-ribosyl)glycinamide
Step 1 of 2: phosphoribosylformylglycinamidine synthase (EC 6.3.5.3). Genes: purL (XNC1_3285, D3VLL1)
  N(2)-formyl-N(1)-(5-phospho-beta-D-ribosyl)glycinamide + L-glutamine + ATP + H2O = 2-formamido-N(1)-(5-O-phospho-beta-D-ribosyl)acetamidine + L-glutamate + ADP + phosphate + H(+) [RHEA:17129]
Step 2 of 2: phosphoribosylformylglycinamidine cyclo-ligase (EC 6.3.3.1). Genes: purM (XNC1_2673, D3VI87)
  2-formamido-N(1)-(5-O-phospho-beta-D-ribosyl)acetamidine + ATP = 5-amino-1-(5-phospho-beta-D-ribosyl)imidazole + ADP + phosphate + H(+) [RHEA:23032]

Sub-pathway: 5-amino-1-(5-phospho-D-ribosyl)imidazole-4-carboxylate from 5-amino-1-(5-phospho-D-ribosyl)imidazole (N5-CAIR route)
Step 1 of 2: 5-(carboxyamino)imidazole ribonucleotide synthase (EC 6.3.4.18). Genes: purK (XNC1_0923, D3VL35)
  5-amino-1-(5-phospho-beta-D-ribosyl)imidazole + hydrogencarbonate + ATP = 5-carboxyamino-1-(5-phospho-D-ribosyl)imidazole + ADP + phosphate + 2 H(+) [RHEA:19317]
Step 2 of 2: 5-(carboxyamino)imidazole ribonucleotide mutase (EC 5.4.99.18). Genes: purE (XNC1_0922, D3VL34)
  5-carboxyamino-1-(5-phospho-D-ribosyl)imidazole + H(+) = 5-amino-1-(5-phospho-D-ribosyl)imidazole-4-carboxylate [RHEA:13193]

Sub-pathway: 5-amino-1-(5-phospho-D-ribosyl)imidazole-4-carboxamide from 5-amino-1-(5-phospho-D-ribosyl)imidazole-4-carboxylate
Step 1 of 2: phosphoribosylaminoimidazolesuccinocarboxamide synthase (EC 6.3.2.6). Genes: purC (XNC1_2661, D3VI75)
  5-amino-1-(5-phospho-D-ribosyl)imidazole-4-carboxylate + L-aspartate + ATP = (2S)-2-[5-amino-1-(5-phospho-beta-D-ribosyl)imidazole-4-carboxamido]succinate + ADP + phosphate + 2 H(+) [RHEA:22628]
Step 2 of 2: adenylosuccinate lyase (EC 4.3.2.2). Genes: purB (XNC1_2708, D3VIC2)
  (2S)-2-[5-amino-1-(5-phospho-beta-D-ribosyl)imidazole-4-carboxamido]succinate = 5-amino-1-(5-phospho-beta-D-ribosyl)imidazole-4-carboxamide + fumarate [RHEA:23920]
  N(6)-(1,2-dicarboxyethyl)-AMP = fumarate + AMP [RHEA:16853]

Sub-pathway: formate from 10-formyl-5,6,7,8-tetrahydrofolate
Step 1 of 1: formyltetrahydrofolate deformylase (EC 3.5.1.10). Genes: purU (XNC1_2492, D3VHA6)
  (6R)-10-formyltetrahydrofolate + H2O = (6S)-5,6,7,8-tetrahydrofolate + formate + H(+) [RHEA:19833]
